Organism: Pomatorhinus ruficollis. Proteins placed by automatic annotation (unreviewed entries).

Sub-pathway: D-ribose 5-phosphate from D-ribulose 5-phosphate (non-oxidative stage)
Step 1 of 1: ribose-5-phosphate isomerase (EC 5.3.1.6). Genes: Rpia (PORRUF_R01078, A0A7L4IZH7)
  aldehydo-D-ribose 5-phosphate = D-ribulose 5-phosphate [RHEA:14657]

Sub-pathway: D-glyceraldehyde 3-phosphate and beta-D-fructose 6-phosphate from D-ribose 5-phosphate and D-xylulose 5-phosphate (non-oxidative stage)
Step 2 of 3: transaldolase (EC 2.2.1.2). Genes: Taldo1 (PORRUF_R13747, A0A7L4JDZ0)
  D-sedoheptulose 7-phosphate + D-glyceraldehyde 3-phosphate = D-erythrose 4-phosphate + beta-D-fructose 6-phosphate [RHEA:17053]

Sub-pathway: D-ribulose 5-phosphate from D-glucose 6-phosphate (oxidative stage)
Step 3 of 3: phosphogluconate dehydrogenase (NADP(+)-dependent, decarboxylating) (EC 1.1.1.44). Genes: Pgd (PORRUF_R01944, A0A7L4J0W2)
  6-phospho-D-gluconate + NADP(+) = D-ribulose 5-phosphate + CO2 + NADPH [RHEA:10116]

Pathway: pentose phosphate pathway (carbohydrate degradation) in Pomatorhinus ruficollis.
